Organism: Saccharum spontaneum
Source: WildsugarcaneCyc enzyme list, placed on PMN pathways by enzyme name (computationally predicted pathway/genome database)

Reaction steps:
1. L-aspartate + ATP => L-aspartyl-4-phosphate + ADP (EC 2.7.2.4)
   enzyme: aspartate kinase, encoded by SSPON.01G0032840-1A, SSPON.01G0032840-1P, SSPON.01G0032840-2D, SSPON.01G0032840-2P, SSPON.03G0027730-1B, SSPON.02G0017280-1A, SSPON.02G0020410-1A, SSPON.03G0039130-1C, SSPON.02G0039260-1B, SSPON.06G0007610-3C, SSPON.06G0007610-1A, SSPON.03G0039130-2D, SSPON.06G0007610-2B, SSPON.02G0020410-2C, SSPON.02G0039260-2C, SSPON.06G0007610-4D, SSPON.02G0017280-2D, SSPON.02G0020410-1T, SSPON.02G0020410-3D
2. L-aspartyl-4-phosphate + NADPH + H+ <=> L-aspartate 4-semialdehyde + phosphate + NADP+ (EC 1.2.1.11)
   enzyme: aspartate-semialdehyde dehydrogenase, encoded by SSPON.01G0028570-1A, SSPON.01G0028570-3D, SSPON.01G0028570-1P, SSPON.01G0028570-2B, SSPON.01G0028570-2P
3. L-aspartate 4-semialdehyde + NAD(P)H + H+ => L-homoserine + NAD(P)+ (EC 1.1.1.3)
   enzyme: homoserine dehydrogenase, encoded by SSPON.02G0017280-1A, SSPON.07G0017510-1A, SSPON.07G0017510-1P, SSPON.05G0020500-2P, SSPON.07G0017510-2C, SSPON.02G0039260-1B, SSPON.06G0007610-3C, SSPON.06G0007610-1A, SSPON.07G0017510-3D, SSPON.06G0007610-2B, SSPON.02G0039260-2C, SSPON.06G0007610-4D, SSPON.02G0017280-2D

Genes (29): SSPON.01G0032840-1A, SSPON.01G0032840-1P, SSPON.01G0032840-2D, SSPON.01G0032840-2P, SSPON.03G0027730-1B, SSPON.02G0017280-1A, SSPON.02G0020410-1A, SSPON.03G0039130-1C, SSPON.02G0039260-1B, SSPON.06G0007610-3C, SSPON.06G0007610-1A, SSPON.03G0039130-2D, SSPON.06G0007610-2B, SSPON.02G0020410-2C, SSPON.02G0039260-2C, SSPON.06G0007610-4D, SSPON.02G0017280-2D, SSPON.02G0020410-1T, SSPON.02G0020410-3D, SSPON.01G0028570-1A, SSPON.01G0028570-3D, SSPON.01G0028570-1P, SSPON.01G0028570-2B, SSPON.01G0028570-2P, SSPON.07G0017510-1A, SSPON.07G0017510-1P, SSPON.05G0020500-2P, SSPON.07G0017510-2C, SSPON.07G0017510-3D

The pathway described above is: L-homoserine biosynthesis

Identifier: HOMOSERSYN-PWY
Pathway class: Other Amino Acid Biosynthesis
Part of: superpathway of L-threonine biosynthesis; superpathway of L-isoleucine biosynthesis I; superpathway of L-lysine, L-threonine and L-methionine biosynthesis II
Linked pathways: L-homoserine -> L-methionine biosynthesis I -> L-threonine biosynthesis; L-homoserine -> L-threonine biosynthesis -> L-methionine biosynthesis I; L-aspartate -> L-aspartate biosynthesis
Evidence in the reference record: experimental

Summary (from the reference record of this pathway):
General Background: The amino-acid L-aspartate is central to the synthesis of several other amino-acids (see superpathway of lysine, threonine and methionine biosynthesis II), amongst those are L-threonine and L-methionine. Both of these compounds are synthesized from L-homoserine via O-phospho-L-homoserine. The pathway presented here shows the conversion of L-aspartate into O-phospho-L-homoserine. Although this pathway is composed of three catalytic steps, in bacteria and plant, the first (EC 2.7.2.4) and third (EC 1.1.1.3) of these steps are catalyzed by a multifunctional enzyme [PMID 16216875].
